One subsystem of AGORA2 Eggerthia catenaformis OT 569, a genome-scale metabolic model of Eggerthia catenaformis OT 569, version 2.01: 8 reactions and 6 genes.

1. dCMP deaminase irreversible
   dCMP + H2O + H+ -> dUMP + Ammonium  (cytosol)
   Genes: g.32469.CDS.512

2. dCTP aminohydrolase (dUMP-forming)
   dCTP + 2 H2O -> dUMP + Ammonium + Diphosphate  (cytosol)
   Genes: g.32469.CDS.1888

3. Deoxycytidine Deaminase, EC 3.5.4.5
   Deoxycytidine + H2O + H+ -> Deoxyuridine + Ammonium  (cytosol)
   Genes: g.32469.CDS.1888 or g.32469.CDS.1700

4. DUTP Diphosphatase, EC 3.6.1.-, 3.6.1.23, 3.6.1.9
   dUTP + H2O -> dUMP + H+ + Diphosphate  (cytosol)
   Genes: g.32469.CDS.1435 or g.32469.CDS.1066

5. 5-Nucleotidase (dTMP), EC 3.1.3.35, 3.1.3.5, 3.1.3.89
   dTMP + H2O -> phosphate + Thymidine  (cytosol)

6. Cytidine Deaminase, EC 3.5.4.5
   Cytidine + H2O + H+ -> Ammonium + Uridine  (cytosol)
   Genes: g.32469.CDS.1888 or g.32469.CDS.1700

7. Pyrimidine-Nucleoside Phosphorylase (Uracil), EC 2.4.2.2, 2.4.2.3
   phosphate + Uridine <-> alpha-D-Ribose 1-phosphate + uracil  (cytosol)
   Genes: g.32469.CDS.1077

8. pyrimidine-nucleoside phosphorylase (cytosine), EC 2.4.2.2
   cytosine + alpha-D-Ribose 1-phosphate -> Cytidine + phosphate  (cytosol)
   Genes: g.32469.CDS.1077

Subsystem: Pyrimidine catabolism